A KEGG organism pathway
Organism: Cellulomonas wangsupingiae (Prokaryotes > Bacteria > Actinomycetota > Cellulomonas)
The steps and any description are KEGG's general ones. This genome's genes are matched to them by orthology.

[Reactions]
- D-Glucose 1-phosphate => dTDP-glucose. dTTP + D-Glucose 1-phosphate <=> Diphosphate + dTDP-glucose (R02328, EC 2.7.7.24). Catalysed by glucose-1-phosphate thymidylyltransferase: rfbA (NP075_12255).
- dTDP-glucose => dTDP-4-oxo-6-deoxy-D-glucose. dTDP-glucose <=> dTDP-4-oxo-6-deoxy-D-glucose + H2O (R06513, EC 4.2.1.46). Catalysed by dTDP-glucose 4,6-dehydratase: rfbB (NP075_12460).

Name of this pathway: Acarbose and validamycin biosynthesis - Cellulomonas wangsupingiae
KEGG pathway cwn00525
Class: Metabolism > Biosynthesis of other secondary metabolites
